# Predicted complex CDC25-MDS3-SAP185-YBR225W
Organism: Saccharomyces cerevisiae S288C
Complex Portal accession: CPX-27856

Components:
- CDC25 (Cell division control protein 25, UniProt P04821)
- YBR225W (Uncharacterized protein YBR225W, UniProt P38321)
- SAP185 (SIT4-associating protein SAP185, UniProt P40856)
- MDS3 (Negative regulator of sporulation MDS3, UniProt P53094)

Evidence: machine learning method evidence used in automatic assertion (ECO:0008004)